Fatty acid beta-oxidation in Cryobacterium glaciale

Class: Lipid metabolism. Proteins placed by automatic annotation (unreviewed entries).

Member: 3-hydroxyacyl-CoA dehydrogenase (EC 1.1.1.35). Genes: E3O06_03100 (A0A4R8V285), E3O06_00720 (A0A4R8V711)
  a (3S)-3-hydroxyacyl-CoA + NAD(+) = a 3-oxoacyl-CoA + NADH + H(+) [RHEA:22432]
